tRNA-uridine 2-thiolation and selenation (bacteria)

Organism: Synechococcus sp. PCC 11901
Source: CyanoCyc_PCC11901 (gene list; steps from MetaCyc) (computationally predicted pathway/genome database)

Steps:
1. L-cysteine + a [TusA]-L-cysteine => L-alanine + a [TusA sulfur-carrier protein]-S-sulfanyl-L-cysteine (EC 2.8.1.7; RXN-22700)
2. a [TusA sulfur-carrier protein]-S-sulfanyl-L-cysteine + a [TusD]-L-cysteine => a [TusA]-L-cysteine + a [TusD sulfur-carrier protein]-S-sulfanyl-L-cysteine (EC 2.8.1; RXN-18709)
3. a [TusD sulfur-carrier protein]-S-sulfanyl-L-cysteine + a [TusE sulfur carrier protein]-L-cysteine => a [TusD]-L-cysteine + a [TusE sulfur carrier protein]-S-sulfanylcysteine (EC 2.8.1; RXN-18708)
4. a [TusE sulfur carrier protein]-S-sulfanylcysteine + a [tRNA-uridine 2-sulfurtransferase]-L-cysteine => a [tRNA-uridine 2-sulfurtransferase]-S-sulfanyl-L-cysteine + a [TusE sulfur carrier protein]-L-cysteine (EC 2.8.1; RXN-22699)
5. a uridine34 in tRNA + a [tRNA-uridine 2-sulfurtransferase]-S-sulfanyl-L-cysteine + ATP + a reduced two electron carrier => a 2-thiouridine34 in tRNA + a [tRNA-uridine 2-sulfurtransferase]-L-cysteine + AMP + diphosphate + an oxidized electron carrier + H+ (EC 2.8.1.13; RXN0-2023)
6. a 2-thiouridine34 in tRNA + GTP + a 5,10-methylenetetrahydrofolate + glycine + H2O + an oxidized electron carrier => a 5-carboxymethylaminomethyl-2-thiouridine34 in tRNA + GDP + phosphate + a 7,8-dihydrofolate + H+ + a reduced two electron carrier (RXN-18710)
7. a 5-carboxymethylaminomethyl-2-thiouridine34 in tRNA + H2O + an oxidized electron carrier => a 5-(aminomethyl)-2-thiouridine34 in tRNA + glyoxylate + a reduced two electron carrier (RXN0-7081)
8. S-adenosyl-L-methionine + a 5-(aminomethyl)-2-thiouridine34 in tRNA => S-adenosyl-L-homocysteine + a 5-[(methylamino)methyl]-2-thiouridine34 in tRNA + H+ (EC 2.1.1.61; RXN0-5144)
9. geranyl diphosphate + a 5-[(methylamino)methyl]-2-thiouridine34 in tRNA => a 5-methylaminomethyl-2-(S-geranyl)thiouridine34 in tRNA + diphosphate (RXN-20755)
10. selenophosphate + a 5-methylaminomethyl-2-(S-geranyl)thiouridine34 in tRNA => a 5-methylaminomethyl-2-(Se-phospho)selenouridine34 in tRNA + (2E)-3,7-dimethylocta-2,6-diene-1-thiol (RXN-20756)
11. a 5-methylaminomethyl-2-(Se-phospho)selenouridine34 in tRNA + H2O => a 5-methylaminomethyl-2-selenouridine34 in tRNA + phosphate (RXN-20757)

Genes (6): FEK30_RS03200, FEK30_RS09955, FEK30_RS08795, FEK30_RS10335, FEK30_RS13495, FEK30_RS08710

Identifier: PWY-7892
Pathway class: Nucleic Acid Processing
Linked pathways: a uridine34 in tRNA -> tRNA processing
Expected taxonomic range: Bacteria
